Organism: Trochodendron aralioides
Source: MapMan bin assignment (PLAZA 5.0)

Genes assigned to this bin (1):
- TAR622G1261

MapMan bin: Protein homeostasis > proteolysis > metallopeptidase activities > M48 families > zinc metalloprotease (PGM48)
Identifier: 19.4.5.5.1
Parent bin: Protein homeostasis > proteolysis > metallopeptidase activities > M48 families
